# Solute transport > carrier-mediated transport > MPC pyruvate carrier complex > component MPC1

Organism: Micromonas commoda
Source: MapMan bin assignment (PLAZA 5.0)

Genes assigned to this bin (1):
- MCO09G314

Identifier: 24.2.22.1
Parent bin: Solute transport > carrier-mediated transport > MPC pyruvate carrier complex
